# Nucleotide metabolism

Organism: Oryza sativa Japonica Group
Source: MapMan bin assignment (MapMan store resource 541)

Nucleotide metabolism > purines (61):
LOC107275550, LOC107276353, LOC107277292, LOC4324764, LOC4324793, LOC4324899, LOC4327345, LOC4329972, LOC4330032, LOC4331502, LOC4331792, LOC4332642, LOC4332674, LOC4332967, LOC4333020, LOC4333153, LOC4333171, LOC4333815, LOC4334277, LOC4334308, LOC4334671, LOC4334690, LOC4336327, LOC4336412, LOC4337358,
LOC4337428, LOC4338446, LOC4338495, LOC4338756, LOC4338879, LOC4341777, LOC4342824, LOC4343246, LOC4343286, LOC4343573, LOC4343574, LOC4343575, LOC4344179, LOC4344386, LOC4344470, LOC4344534, LOC4344854, LOC4344931, LOC4345177, LOC4345281, LOC4345665, LOC4345953, LOC4346302, LOC4347318, LOC4350385,
LOC4351721, LOC4351850, LOC4352344, LOC4352670, LOC4352706, LOC9270318, LOC_Os05g18790, LOC_Os05g33450, LOC_Os05g33644, LOC_Os06g22560, LOC_Os11g20790

Nucleotide metabolism > pyrimidines (35):
- LOC4333582 (uncharacterized LOC4333582)
- LOC4350243 (uridine kinase-like protein 3)
- LOC4352499 (uncharacterized LOC4352499)
- LOC4324465 (uridylate kinase PUMPKIN, chloroplastic)
- LOC4337396 (dihydroorotate dehydrogenase (quinone), mitochondrial-like)
- LOC4330910 (UMP-CMP kinase 4-like)
- LOC_Os05g49460
- LOC4332775 (alanine--glyoxylate aminotransferase 2 homolog 3, mitochondrial)
- LOC4326346 (carbamoyl-phosphate synthase large chain, chloroplastic-like)
- LOC4343249 (beta-ureidopropionase)
- LOC4327558 (dihydropyrimidinase)
- LOC4331779 (alanine--glyoxylate aminotransferase 2 homolog 1, mitochondrial)
- LOC_Os06g40910
- LOC4325937 (cytidine deaminase 1)
- LOC4324172 (uncharacterized LOC4324172)
- LOC4339882 (UMP-CMP kinase 1-like)
- LOC4339675 (uncharacterized LOC4339675)
- LOC4328991 (uridine kinase-like protein 3)
- LOC4339095 (alanine--glyoxylate aminotransferase 2 homolog 2, mitochondrial)
- LOC4325740 (uridine 5'-monophosphate synthase-like)
- LOC_Os08g39420
- LOC4325542 (dihydroorotase, mitochondrial-like)
- LOC4343960 (UMP-CMP kinase 3-like)
- LOC4345071 (aspartate carbamoyltransferase, chloroplastic-like)
- LOC107275437 (uncharacterized LOC107275437)
- LOC4338981 (uracil phosphoribosyltransferase)
- LOC4347509 (uridine/cytidine kinase UKL1, chloroplastic)
- LOC4326656 (uncharacterized LOC4326656)
- LOC4346121 (uridine/cytidine kinase UKL1, chloroplastic)
- LOC4334909 (UMP-CMP kinase 2-like)
- LOC4330657 (dihydropyrimidine dehydrogenase (NADP(+)), chloroplastic)
- LOC9267059 (UMP-CMP kinase 4-like)
- LOC_Os05g09370
- LOC4325739 (uridine 5'-monophosphate synthase-like)
- LOC4330474 (carbamoyl-phosphate synthase small chain, chloroplastic-like)

Nucleotide metabolism > deoxynucleotides (17):
- LOC4324769 (uncharacterized LOC4324769)
- LOC4326895 (uncharacterized LOC4326895)
- LOC4331059 (ribonucleoside-diphosphate reductase large subunit)
- LOC4331376 (thymidine kinase-like)
- LOC4333679 (deoxyuridine 5'-triphosphate nucleotidohydrolase-like)
- LOC4339815 (nucleoside diphosphate kinase 3)
- LOC4339981 (ribonucleoside-diphosphate reductase small chain)
- LOC4340258 (ribonucleoside-diphosphate reductase large subunit)
- LOC4343275 (nucleoside diphosphate kinase 1-like)
- LOC4344056 (thymidylate kinase)
- LOC4349403 (nucleoside diphosphate kinase 1)
- LOC4350527 (bifunctional dihydrofolate reductase-thymidylate synthase)
- LOC4352460 (nucleoside diphosphate kinase 1)
- LOC9266846 (ribonucleoside-diphosphate reductase small chain)
- LOC9271078 (putative bifunctional dihydrofolate reductase-thymidylate synthase)
- LOC9272141 (uncharacterized LOC9272141)
- wsl8 (white stripe leaf8)

Identifier: 6
Child terms with annotated genes: Nucleotide metabolism > purines (61); Nucleotide metabolism > pyrimidines (35); Nucleotide metabolism > deoxynucleotides (17)
